Polyketide sugar unit biosynthesis in beta proteobacterium CB
Subsystem of Path2Models BMID000000142292, a genome-scale metabolic model of beta proteobacterium CB. It holds 4 reactions and 5 genes.
The model assigns no subsystems; reactions are grouped by the KEGG pathway of their KEGG reaction, so a group may be only a fragment of its pathway. Arrows are two-way because the pipeline did not curate directions.

reaction | equation | compartment | EC | gene rule | PMID
dTDP-6-deoxy-L-talose:NADP+ 4-oxidoreductase | H(+) + dTDP-4-dehydro-6-deoxy-L-mannose(2-) + NADPH ⇌ NADP(+) + dTDP-6-deoxy-beta-L-mannose | intracellular | 1.1.1.133, 1.1.1.134 | D521_0253 | -
dTDP-4-dehydro-6-deoxy-D-glucose 3,5-epimerase | dTDP-4-dehydro-6-deoxy-L-mannose(2-) ⇌ dTDP-4-dehydro-6-deoxy-alpha-D-glucose | intracellular | 5.1.3.13 | D521_0255 | -
dTDPglucose 4,6-hydro-lyase | H2O + dTDP-4-dehydro-6-deoxy-alpha-D-glucose ⇌ dTDP-alpha-D-glucose | intracellular | 4.2.1.46 | D521_0252 or D521_0325 | -
dTTP:alpha-D-glucose-1-phosphate thymidylyltransferase | H(+) + diphosphate(3-) + dTDP-alpha-D-glucose ⇌ H(+) + dTTP(3-) + alpha-D-glucose 1-phosphate(2-) | intracellular | 2.7.7.24, 2.7.7.33 | D521_0254 | -

Genes: D521_0253, D521_0255, D521_0252, D521_0325, D521_0254